EMBL GEMs Sedimenticola selenatireducens DSM 17993: Anaplerotic Reactions
Organism: Sedimenticola selenatireducens DSM 17993
7 reactions and 9 genes.
The model file names no subsystems; reactions are grouped by the subsystem or pathway that their identifiers have in BiGG, VMH, KEGG or MetaCyc, so a group may be only a fragment of its pathway.

reaction | equation | compartment | EC | gene rule | PMID
ICL: Isocitrate lyase | Isocitrate -> Glyoxylate + Succinate | cytosol | 4.1.3.1 | WP_029133164.1 | -
MALS: Malate synthase | Acetyl-CoA + Glyoxylate + H2O -> CoA + H+ + L-Malate | cytosol | 2.3.3.9 | WP_029132780.1 or WP_084609970.1 | -
ME2: Malic enzyme (NADP) | L-Malate + NADP+ -> CO2 + NADPH + Pyruvate | cytosol | 1.1.1.40 | WP_029132258.1 | -
PPA: Inorganic diphosphatase | H2O + Diphosphate -> H+ + 2 Phosphate | cytosol | 3.6.1.1 | WP_029132102.1 or WP_029133670.1 or WP_029135137.1 | -
PPA2: Inorganic triphosphatase | H2O + Inorganic triphosphate -> H+ + Phosphate + Diphosphate | cytosol | 3.6.1.25 | WP_029135137.1 | -
PPC: Phosphoenolpyruvate carboxylase | CO2 + H2O + Phosphoenolpyruvate -> H+ + Oxaloacetate + Phosphate | cytosol | 4.1.1.31 | WP_029134955.1 | -
PPCK: Phosphoenolpyruvate carboxykinase | ATP + Oxaloacetate -> ADP + CO2 + Phosphoenolpyruvate | cytosol | 4.1.1.49 | WP_029132782.1 | -

Genes: WP_029133164.1, WP_029132780.1, WP_084609970.1, WP_029132258.1, WP_029132102.1, WP_029133670.1, WP_029135137.1, WP_029134955.1, WP_029132782.1